L-histidine biosynthesis in Kosmotoga arenicorallina S304

Class: Amino-acid biosynthesis. Proteins placed by automatic annotation (unreviewed entries).

Sub-pathway: L-histidine from 5-phospho-alpha-D-ribose 1-diphosphate
Step 8 of 9: histidinol-phosphatase (EC 3.1.3.15). Genes: AT15_05775 (A0A176K3C0)
  L-histidinol phosphate + H2O = L-histidinol + phosphate [RHEA:14465]
